Niallia circulans PK3_138
=========================

Carbohydrate-active enzymes of this genome, by CAZy family (locus or protein name [GenBank protein]).
Taxonomy ID: 1397
Lineage: cellular organisms; Bacteria; Bacillati; Bacillota; Bacilli; Caryophanales; Bacillaceae; Niallia
Glycoside Hydrolases (GH) in 94 proteins; GlycosylTransferases (GT) in 40 proteins; Polysaccharide Lyases (PL) in 4 proteins; Carbohydrate Esterases (CE) in 11 proteins; Carbohydrate-Binding Modules (CBM) in 24 proteins

GH1
  C2H98_17920 [AYV73280.1]
  C2H98_17000 [AYV73108.1]
  C2H98_12775 [AYV72379.1]
  C2H98_10275 [AYV71944.1]
  C2H98_10980 [AYV72067.1]
  C2H98_19405 [AYV73549.1]
  C2H98_10630 [AYV72010.1]
  C2H98_00125 [AYV70099.1]
  C2H98_08080 [AYV71546.1]
  C2H98_10680 [AYV72019.1]
  C2H98_19945 [AYV73647.1]
  C2H98_16425 [AYV72999.1]
GH2
  C2H98_19540 [AYV73574.1]
  C2H98_10005 [AYV71899.1]
  C2H98_06335 [AYV71227.1]
  C2H98_06330 [AYV71226.1]
GH3
  C2H98_11845 [AYV72214.1]
  C2H98_11850 [AYV72215.1]
  C2H98_10230 [AYV71935.1]
  C2H98_16525 [AYV73019.1]
GH4
  C2H98_17060 [AYV73119.1]
  C2H98_21410 [AYV73915.1]
  C2H98_17105 [AYV73128.1]
  C2H98_13940 [AYV72580.1]
  C2H98_18125 [AYV73316.1]
  C2H98_20030 [AYV73663.1]
  C2H98_03945 [AYV74672.1]
GH8
  C2H98_19750 [AYV73613.1]
  C2H98_23040 (fragment) [AYV74197.1]
GH13
  C2H98_21620 [AYV73950.1]
  C2H98_08485 (TreC) [AYV71617.1]
  C2H98_03275 [AYV70660.1]
  C2H98_07430 [AYV71432.1]
GH18
  C2H98_03010 [AYV70610.1]
GH23
  C2H98_10465 [AYV71979.1]
  C2H98_08855 [AYV71687.1]
GH25+CBM50+CBM50+CBM50
  C2H98_23760 [AYV74335.1]
GH27
  C2H98_19590 [AYV73583.1]
GH31
  C2H98_00120 [AYV70098.1]
GH32
  C2H98_08140 [AYV71556.1]
  C2H98_13045 [AYV72430.1]
  C2H98_03140 [AYV70635.1]
  C2H98_08150 [AYV71557.1]
  C2H98_08135 [AYV74725.1]
GH35
  C2H98_05225 [AYV71020.1]
  C2H98_19600 [AYV73585.1]
GH36
  C2H98_03130 [AYV70633.1]
GH38
  C2H98_19995 [AYV73656.1]
  C2H98_19845 [AYV73629.1]
  C2H98_24315 [AYV74438.1]
GH42
  C2H98_21560 [AYV73940.1]
  C2H98_07850 [AYV71507.1]
  C2H98_11475 [AYV72143.1]
  C2H98_14130 [AYV72616.1]
GH43
  C2H98_07595 [AYV71459.1]
  C2H98_11755 [AYV72197.1]
  C2H98_11320 [AYV72114.1]
  C2H98_07605 [AYV74714.1]
GH43+CBM32
  C2H98_19605 [AYV73586.1]
GH43+CBM91
  C2H98_07810 [AYV71499.1]
  C2H98_16405 [AYV72996.1]
  C2H98_19755 [AYV74849.1]
GH51
  C2H98_11465 [AYV72141.1]
  C2H98_21305 [AYV73897.1]
GH57+GT4
  C2H98_25160 [AYV74591.1]
GH65
  C2H98_16860 [AYV73081.1]
GH67
  C2H98_20695 [AYV73787.1]
GH68
  C2H98_08130 [AYV71555.1]
GH73
  C2H98_07200 [AYV71389.1]
  C2H98_20390 [AYV73728.1]
GH88
  C2H98_07380 [AYV71422.1]
  C2H98_19545 [AYV73575.1]
  C2H98_05230 [AYV71021.1]
GH92
  C2H98_19830 [AYV73626.1]
GH94
  C2H98_16530 [AYV73020.1]
GH95
  C2H98_00075 [AYV70089.1]
GH105
  C2H98_21555 [AYV73939.1]
  C2H98_10765 [AYV72033.1]
GH106
  C2H98_10730 [AYV72028.1]
  C2H98_05540 [AYV71078.1]
GH125
  C2H98_19840 [AYV73628.1]
GH127
  C2H98_09155 [AYV71744.1]
GH154
  C2H98_07375 [AYV71421.1]
  C2H98_19560 [AYV73578.1]
GH170
  C2H98_02565 [AYV70524.1]
GH172
  C2H98_08220 [AYV71570.1]
GHnc+CBM50
  C2H98_17955 [AYV73286.1]
GT2
  C2H98_18320 [AYV73354.1]
  C2H98_08630 [AYV71644.1]
  C2H98_09920 [AYV71884.1]
  C2H98_13785 [AYV72552.1]
  C2H98_20755 [AYV73797.1]
  C2H98_14600 [AYV72697.1]
  C2H98_18175 [AYV73325.1]
  C2H98_20550 [AYV73759.1]
  C2H98_20405 [AYV73730.1]
  C2H98_08440 [AYV71609.1]
  C2H98_18305 [AYV73351.1]
  C2H98_11835 [AYV72212.1]
GT4
  C2H98_18210 (fragment) [AYV73332.1]
  C2H98_18205 (fragment) [AYV73331.1]
  C2H98_18195 [AYV73329.1]
  C2H98_13780 [AYV72551.1]
  C2H98_18180 [AYV73326.1]
  C2H98_18225 [AYV73335.1]
  C2H98_18190 [AYV73328.1]
  C2H98_18230 [AYV73336.1]
  C2H98_18215 [AYV73333.1]
  C2H98_01210 (BshA) [AYV70298.1]
  C2H98_18310 [AYV73352.1]
  C2H98_15765 [AYV72880.1]
  C2H98_13805 [AYV72556.1]
GT5
  C2H98_22455 [AYV74084.1]
GT8
  C2H98_20555 [AYV73760.1]
GT26
  C2H98_20345 [AYV73720.1]
GT28
  C2H98_03390 [AYV70682.1]
  C2H98_06550 (MurG) [AYV71266.1]
GT35
  C2H98_22460 [AYV74085.1]
GT51
  C2H98_17320 [AYV73170.1]
  C2H98_01275 [AYV70310.1]
  C2H98_13645 [AYV72527.1]
  C2H98_22770 [AYV74145.1]
GT119
  C2H98_21745 [AYV73973.1]
  C2H98_13495 [AYV72499.1]
  C2H98_06555 [AYV71267.1]
  C2H98_06710 [AYV71298.1]
PL9
  C2H98_18670 [AYV74836.1]
PL11
  C2H98_10725 [AYV74757.1]
PL33
  C2H98_07410 [AYV71428.1]
CE4
  C2H98_05785 [AYV71125.1]
  C2H98_07495 [AYV71444.1]
  C2H98_14710 (PdaB) [AYV72706.1]
  C2H98_03160 [AYV70639.1]
  C2H98_08700 [AYV71658.1]
  C2H98_11910 (PdaA) [AYV74771.1]
CE7
  C2H98_17910 [AYV73278.1]
CE9
  C2H98_08620 (NagA) [AYV71642.1]
CE12
  C2H98_10755 [AYV72032.1]
  C2H98_16740 [AYV73060.1]
CE14
  C2H98_01205 (Bshb1) [AYV74635.1]
CBM34+GH13
  C2H98_09120 [AYV71737.1]
  C2H98_16875 [AYV73084.1]
CBM41+CBM41+CBM48+GH13
  C2H98_08400 [AYV71601.1]
CBM48+CBM41+CBM41+GH13
  C2H98_20350 [AYV73721.1]
CBM48+GH13
  C2H98_22440 [AYV74081.1]
CBM50
  C2H98_00975 [AYV70253.1]
  C2H98_23945 (SpoviD) [AYV74898.1]
  C2H98_07895 [AYV74719.1]
CBM50+CBM50
  C2H98_03625 [AYV70725.1]
  C2H98_00130 [AYV70100.1]
  C2H98_25220 [AYV74602.1]
CBM50+CBM50+CBM50+CBM50
  C2H98_17715 [AYV73244.1]
CBM50+CBM50+GH18
  C2H98_15545 [AYV72842.1]
CBM68+CBM48+GH13
  C2H98_22680 (PulA) [AYV74129.1]
CBM70+PL8
  C2H98_05220 [AYV71019.1]